Organism: Marchantia polymorpha
Source: MpolymorphaCyc enzyme list, placed on PMN pathways by enzyme name (computationally predicted pathway/genome database)

Steps:
1. L-aspartate + dioxygen => H+ + 2-iminosuccinate + hydrogen peroxide (EC 1.4.3.16)
   enzyme: L-aspartate oxidase, encoded by Mapoly0074s0055
2. 2-iminosuccinate + glycerone phosphate => quinolinate + 2 H2O + phosphate (EC 2.5.1.72)
   enzyme: quinolinate synthase, encoded by Mapoly0102s0006
3. 5-phospho-α-D-ribose 1-diphosphate + quinolinate + 2 H+ => β-nicotinate D-ribonucleotide + diphosphate + CO2 (EC 2.4.2.19)
   enzyme: quinolinate phosphoribosyltransferase (decarboxylating), encoded by Mapoly0011s0070
4. β-nicotinate D-ribonucleotide + ATP + H+ => nicotinate adenine dinucleotide + diphosphate (EC 2.7.7.18)
   enzyme: nicotinate-mononucleotide adenylyltransferase, encoded by Mapoly0011s0011
5. ammonium + ATP + nicotinate adenine dinucleotide => H+ + AMP + diphosphate + NAD+ (EC 6.3.1.5)
   no enzyme is linked to this step in the database
6. ATP + nicotinate adenine dinucleotide + L-glutamine + H2O => H+ + L-glutamate + AMP + diphosphate + NAD+ (EC 6.3.5.1)
   enzyme: NAD+ synthetase, glutamine dependent, encoded by Mapoly0035s0052
   follows step 4

Genes (5): Mapoly0074s0055, Mapoly0102s0006, Mapoly0011s0070, Mapoly0011s0011, Mapoly0035s0052

The pathway described above is: NAD de novo biosynthesis I (from aspartate)

Identifier: PYRIDNUCSYN-PWY
Synonyms: nicotinamide adenine dinucleotide biosynthesis
Pathway class: NAD Biosynthesis
Evidence in the reference record: experimental

Summary (from the reference record of this pathway):
General background Nicotinamide adenine dinucleotide (NAD) and its phosphorylated derivative, nicotinamide adenine dinucleotide phosphate (NADP) are two of the most important coenzymes in redox reactions in the cell. Generally, NAD is involved in catabolic reactions, while NADP is involved in anabolic reactions. Because of the positive charge on the nitrogen atom in the nicotinamide ring, the oxidized forms of these compounds are often depicted as NAD+ and NADP+, respectively. Most oxidation reactions in cells are accomplished by the removal of hydrogen atoms. In reactions where NAD or NADP participate, two hydrogen atoms are typically removed from the substrate. During the reduction of NAD+ (or NADP+) the molecule acquires two electrons and one proton, while the second proton is released into the medium. Thus a typical reaction involving NAD is in the form: NAD+ + 2H -> NADH + H+ Additional roles for NAD in the cell have been suggested, including involvement in transcriptional regulation, longevity, and age-associated diseases. In yeast, it has been shown that NAD affects longevity and transcriptional silencing through the regulation of the Sir2p family of NAD-dependent deacetylases [PMID 12648681, 14724176]. NAD is synthesized via two major pathway families in both prokaryotic and eukaryotic systems; the de novo pathway, and the salvage pathway. About this pathway As a general rule, most prokaryotes utilize the aspartate de novo pathway, in which the nicotinate moiety of NAD is synthesized from aspartate [PMID 11153263], while in eukaryotes, the de novo pathway starts with tryptophan [PMID 12062417] (NAD de novo biosynthesis II (from tryptophan)). The first attempt to elucidate a procaryotic pathway to NAD was reported by Ortega and Brown in 1960 [PMID 13731310]. They implicated (incorrectly) glycerol and a dicarboxylic acid as precursors in the synthesis of the pyridine ring of NAD in E. coli. Subsequent work by Chandler et al. [PMID 4321550] established that L-aspartate is the dicarboxylic acid precursor. Suzuki et al., in 1973, established that the three carbon precursor is dihydroxyacetone phosphate (DHAP) and not glycerol [PMID 4351074]. In addition, Andreoli et al demonstrated that quinolinate was a key intermediate in this pathway [PMID 14013029]. Eventually it became clear that quinolinate is indeed a precursor, not only in this pathway, but in all known NAD biosynthetic pathways. In plants: In plants current evidence strongly supports the NAD biosynthetic route from L-aspartate. However, the finding of gene homologs encoding enzymes of the early steps in the kynurenine pathway (NAD de novo biosynthesis II (from tryptophan) in the genome sequence of rice (Oryza sativa) does not rule out this pathway in monocotyledones and remains to be further investigated [PMID 16698895] [PMID 14977569]. The genome of the dicotyledonous plant Arabidopsis thaliana contains homologs to all genes that encode enzymatic steps in the corresponding bacterial pathway (this pathway). Many of those homologous sequences are found in cDNA databases [PMID 14593172] which indicates their transcription and functional role as protein encoding genes. The first reaction is the conversion of L-aspartate to iminoaspartate catalyzed by the L-aspartate oxidase (AO). This enzyme has been partially purified from cotton [PMID 6338879]. The cDNA has also been isolated from Arabidopsis thaliana and its molecular function confirmed through functional complementation of L-aspartate oxidase deficient E. coli mutants (nadB-) [PMID 16698895]. It should be pointed out that the catalyzed reaction differs from the enzyme of the same name, assigned to EC 1.4.3.16, which deaminates L-aspartate forming oxaloacetate and NH3. Comparable to the L-aspartate oxidase of Arabidopsis thaliana the quinolinate synthase (QS) of this plant has been identified using a genomic approach. It could be demonstrated that the recombinant protein complemented quinolinate synthase deficient E. coli mutants (nadA-) as well as the embryo-lethal phenotype of the homozygous allele in Arabidopsis [PMID 16698895]. The third reaction in the early steps of NAD biosynthesis from L-aspartate is catalyzed by quinolinate phosphoribosyltransferase (QPRtase) which has been isolated and characterized from different plants [PMID 4422841] [PMID 11198422] [PMID 16698895]. The enzyme catalyzes the formation of nicotinate mononucleotide (NaMN) the first intermediate that is also a component of the NAD recycling cycle [PMID 16714307]. The activity of the last two enzymes of the pathway, nicotinic-acid mononucleotide adenylyltransferase (NaMN-AT) and NAD synthase (NAD-S) has been determined in tobacco. For Arabidopsis thaliana those enzymes have been shown to exist as homologs in the genome, each of them encoded by a single gene [PMID 16698895] [PMID 14977569] but their biochemical function remains to be confirmed.
